# Arginine biosynthesis - Candidatus Atelocyanobacterium thalassa
KEGG pathway cyu00220
Organism: Candidatus Atelocyanobacterium thalassa (Prokaryotes > Bacteria > Cyanobacteriota > Atelocyanobacterium)
Projected from a reference pathway through KEGG orthologs, so not all of it need apply to this organism.
Class: Metabolism > Amino acid metabolism

## Reactions
* N-Acetyl-L-glutamate 5-phosphate => N-Acetyl-L-glutamate 5-semialdehyde. N-Acetyl-L-glutamate 5-semialdehyde + Orthophosphate + NADP+ <=> N-Acetyl-L-glutamate 5-phosphate + NADPH + H+ (R03443, EC 1.2.1.38). Catalysed by N-acetyl-gamma-glutamyl-phosphate reductase: UCYN_06990.
* Ammonia => L-Glutamine. ATP + L-Glutamate + Ammonia <=> ADP + Orthophosphate + L-Glutamine (R00253, EC 6.3.1.2). Catalysed by glutamine synthetase: UCYN_11890.
* L-Glutamine => Carbamoyl phosphate. 2 ATP + L-Glutamine + HCO3- + H2O <=> 2 ADP + Orthophosphate + L-Glutamate + Carbamoyl phosphate (R00575, EC 6.3.5.5). Catalysed by carbamoyl-phosphate synthase large subunit: UCYN_05180; carbamoyl-phosphate synthase small subunit: UCYN_01900.
* L-Glutamine => Ammonia. L-Glutamine + H2O <=> L-Glutamate + Ammonia (R00256, EC 6.3.5.5). Catalysed by carbamoyl-phosphate synthase large subunit: UCYN_05180; carbamoyl-phosphate synthase small subunit: UCYN_01900.
* 2-Oxoglutarate => L-Glutamate. L-Aspartate + 2-Oxoglutarate <=> Oxaloacetate + L-Glutamate (R00355, EC 2.6.1.1). Catalysed by aspartate aminotransferase: UCYN_01480.
